Organism: Colletotrichum orbiculare MAFF 240422. Proteins placed by automatic annotation (unreviewed entries).

Sub-pathway: L-homocysteine from S-adenosyl-L-homocysteine
Step 1 of 1: adenosylhomocysteinase (EC 3.13.2.1). Genes: SAH1 (Cob_v006150, N4VWS4)
  S-adenosyl-L-homocysteine + H2O = L-homocysteine + adenosine [RHEA:21708]

Pathway: L-homocysteine biosynthesis (amino-acid biosynthesis) in Colletotrichum orbiculare MAFF 240422.
